Rhizophagus diaphanus v1.0 (Rhidi1)

Carbohydrate-active enzymes of this genome, by CAZy family (JGI protein ids).
Taxonomy ID: 118614
Lineage: cellular organisms; Eukaryota; Opisthokonta; Fungi; Fungi incertae sedis; Glomeromycota; Glomeromycotina; Glomeromycetes; Glomerales; Glomeraceae; Oehlia
PMID: 30636349
Glycoside Hydrolases (GH) in 35 proteins; GlycosylTransferases (GT) in 98 proteins; Polysaccharide Lyases (PL) in 5 proteins; Carbohydrate Esterases (CE) in 9 proteins; Auxiliary Activitys (AA) in 29 proteins; Carbohydrate-Binding Modules (CBM) in 18 proteins

GH5
  636762
  719930
  610457
  713608
GH9
  608599
  621668
GH13
  705560
GH13+GH133
  701269
GH15
  692538
GH18
  628873
GH20
  627844
GH24
  726615
  661949
  624239
GH25
  749726
GH27
  730235
  696298
GH31
  630717
  627051
GH35
  742652
  702589
GH36
  760692
GH37
  752597
GH38
  708717
GH47
  629987
  733045
  642150
  642146
  646645
GH63
  683527
GH125
  811227
  649311
GT1
  752160
  772692
  810698
  752161
  680166
  688742
  747315
  655376
  685590
  620481
  744628
  820646
  754358
  752171
  812765
  752162
  791146
  752170
  803485
  503542
  771397
  664537
  714164
  794766
  767238
  775231
  818313
  752167
  752175
GT2
  626754
  771075
  607902
  684548
  633365
  625873
  763527
  627360
  771697
  594936
  734860
  733241
  621528
  625627
  760560
  735984
  634096
GT3
  687291
  763774
GT4
  669042
  616464
  735506
  681203
GT8
  634590
  814937
GT15
  658522
  652271
  620008
GT20
  630840
  627698
  769085
GT21
  682666
GT22
  721547
  699686
  647827
  752962
GT24
  643543
GT31
  669406
GT31+GT32
  734041
GT33
  768052
GT34
  765935
  667780
  715416
  135573
  306501
  700565
GT35
  819091
GT39
  667271
  754057
  757398
  671099
GT41
  755909
GT48
  623759
GT49
  753159
  687004
  631507
GT50
  621354
GT57
  628641
  735385
GT58
  718367
GT59
  707853
GT66
  758061
GT69
  629706
GT76
  632180
GTnc
  661168
  620392
  625814
  222776
PL38
  631712
  626640
  689034
  707950
  715526
CE4
  659371
  658238
  654335
  736368
  672965
  632013
  517273
  602220
CE9
  624093
AA1
  782226
  772955
  622731
  761453
  740302
  773204
  685007
  717735
  761454
  754988
  606402
AA2
  766948
  694876
AA3
  683852
  617987
  671322
  751277
  738651
  683856
AA5
  642169
  682383
  664093
  720888
  774053
  688517
  433622
  660433
AA6
  701657
AA11+CBM19
  709348
CBM13
  488110
  645510
  668081
  277978
  488064
  606874
  312654
  632396
  818386
  672595
CBM48
  741032
  716040
CBM48+GH13
  765297
  624340
CBM50
  213902
  706997
  813000